Fluorobenzoate degradation - Streptomyces cadmiisoli
KEGG pathway scad00364
Organism: Streptomyces cadmiisoli (Prokaryotes > Bacteria > Actinomycetota > Streptomyces)
Genes are placed on KEGG's reference pathway by orthology. The organism may not use every step.
Class: Metabolism > Xenobiotics biodegradation and metabolism

## Reactions
2-Bromomaleylacetate => 2-Maleylacetate. 2-Bromomaleylacetate + NADH + H+ <=> 2-Maleylacetate + NAD+ + Bromide (R07781, EC 1.3.1.32). Catalysed by maleylacetate reductase: DN051_35320, DN051_43515.
5-Fluoromuconolactone => 2-Maleylacetate. 5-Fluoromuconolactone + H2O <=> 2-Maleylacetate + Hydrofluoric acid (R08120, EC 3.1.1.45). Catalysed by carboxymethylenebutenolidase: DN051_02330, DN051_34915.
4-Fluoromuconolactone => 2-Maleylacetate. 4-Fluoromuconolactone + H2O <=> 2-Maleylacetate + Hydrofluoric acid (R08121, EC 3.1.1.45). Catalysed by carboxymethylenebutenolidase: DN051_02330, DN051_34915.
